MapMan bin: "cell > organisation;RNA > transcription;metal handling
Species: Chlamydomonas reinhardtii
Database: MapMan bin assignment (MapMan 3, JGI v5.5)
Parent bin: cell > organisation;RNA
Child terms with annotated genes: "cell > organisation;RNA > transcription;metal handling > binding, chelation and storage" (1)

"cell > organisation;RNA > transcription;metal handling > binding, chelation and storage" (1):
- CHLRE_16g684650v5 (uncharacterized protein)
